Pathway: beta-Lactam resistance - Cordyceps militaris
KEGG pathway cmt01501
Organism: Cordyceps militaris (Eukaryotes > Fungi > Ascomycetes > Sordariomycetes)
Projected from a reference pathway through KEGG orthologs, so not all of it need apply to this organism.
Class: Human Diseases > Drug resistance: antimicrobial

## Genes
CCM_04621: beta-N-acetylglucosaminidase, putative [K01207; EC 3.2.1.52]
CCM_08713: beta-N-acetylglucosaminidase, putative [K01207; EC 3.2.1.52]
